Organism: Sesamum indicum

Inferred computationally, by protein orthology, from the curated rice pathway; names of forms and residue numbers follow that pathway's proteins.

Steps in order:

1. glutathione peroxidase
Equation: H2O2 + 2 GSH → GSSG + 2 H2O
Location: cytosol
Enzyme or catalyst: Glutathione peroxidase., glutathione peroxidase activity (EC 1.11.1.9)
Where:
  GSH = glutathionate(1-)
  GSSG = glutathione disulfide(2-)
  Glutathione peroxidase. = any of SIN_1012444, Homologues of glutathione peroxidase domain containing protein (LOC_OS04G46960.1), GPX2
  Homologues of glutathione peroxidase domain containing protein (LOC_OS04G46960.1) = any of LOC105157765, SIN_1015549
Next: step 2

2. Glutathione-disulfide reductase
Equation: GSSG + NADPH + H+ → 2 GSH + NADP+
Location: cytosol
Enzyme or catalyst: GR, glutathione-disulfide reductase (NADPH) activity (EC 1.8.1.7)
Next: step 1

Genes (5): GPX2, GR, LOC105157765, SIN_1012444, SIN_1015549

These steps make up the pathway: Glutathione redox reactions I
Plant Reactome R-SIN-1119437

Part of: Cofactor biosyntheses